AGORA2 Enterococcus flavescens ERR2221217: Arginine and proline metabolism
Organism: Enterococcus flavescens ERR2221217
14 reactions and 20 genes.

reaction | equation | compartment | EC | gene rule | PMID
5-deoxyadenosine nuclosidase | 5-Deoxyadenosine + H2O -> 5-deoxyribose + Adenine | cytosol | - | - | -
acetylornithine transaminase | N(2)-acetyl-L-ornithine + 2-Oxoglutarate <-> 2-acetamido-5-oxopentanoate + L-glutamate | cytosol | 2.6.1.11 | ERR2221217.contigs.RAST.CDS.3247 | -
glutamate 5-kinase | ATP + L-glutamate -> ADP + L-Glutamate 5-phosphate | cytosol | 2.7.2.11 | ERR2221217.contigs.RAST.CDS.589 | -
Glutamate-5-semialdehyde dehydrogenase, reversible | L-Glutamate 5-phosphate + H+ + NADPH <-> L-Glutamate 5-semialdehyde + NADP+ + phosphate | cytosol | 1.2.1.41 | ERR2221217.contigs.RAST.CDS.588 | -
ornithine transacetylase | N(2)-acetyl-L-ornithine + L-glutamate <-> N-acetyl-L-glutamate(2-) + Ornithine | cytosol | 2.3.1.35 | ERR2221217.contigs.RAST.CDS.3245 | -
acetylglutamate kinase | N-acetyl-L-glutamate(2-) + ATP -> N-acetyl-L-gamma-glutamyl phosphate(3-) + ADP | cytosol | 2.7.2.8 | ERR2221217.contigs.RAST.CDS.3244 | -
ornithine cyclodeaminase | Ornithine -> Ammonium + L-proline | cytosol | 4.3.1.12 | ERR2221217.contigs.RAST.CDS.3090 | -
L-ProlineNADP+ 5-oxidoreductase | NADP+ + L-proline <-> 1-Pyrroline-5-carboxylate + 2 H+ + NADPH | cytosol | 1.5.1.2 | ERR2221217.contigs.RAST.CDS.3196 | -
L-ProlineNAD+ 5-Oxidoreductase | NAD+ + L-proline -> 1-Pyrroline-5-carboxylate + 2 H+ + NADH | cytosol | 1.5.1.2, 1.5.99.8 | ERR2221217.contigs.RAST.CDS.3196 | -
Arginine deiminase | L-arginine + H2O -> L-citrulline + Ammonium | cytosol | 3.5.3.6 | ERR2221217.contigs.RAST.CDS.69 or ERR2221217.contigs.RAST.CDS.147 | -
Carbamate kinase | ATP + CO2 + Ammonium <-> ADP + Carbamoyl phosphate + 2 H+ | cytosol | 2.7.2.2 | ERR2221217.contigs.RAST.CDS.1762 or ERR2221217.contigs.RAST.CDS.1774 or ERR2221217.contigs.RAST.CDS.67 | -
L-Erythro-4-Hydroxyglutamate:2-Oxoglutarate Aminotransferase | 2-Oxoglutarate + erythro-4-hydroxy-L-glutamate(1-) -> 4-hydroxy-2-oxoglutarate(2-) + L-glutamate | cytosol | 2.6.1.1 | ERR2221217.contigs.RAST.CDS.2099 or ERR2221217.contigs.RAST.CDS.3091 or ERR2221217.contigs.RAST.CDS.2395 or ERR2221217.contigs.RAST.CDS.2320 | -
2-dehydro-3-deoxy-phosphogluconate aldolase | 4-hydroxy-2-oxoglutarate(2-) <-> glyoxylate + Pyruvate | cytosol | 4.1.2.14 | (ERR2221217.contigs.RAST.CDS.1334 or ERR2221217.contigs.RAST.CDS.2289) and (ERR2221217.contigs.RAST.CDS.1334 or ERR2221217.contigs.RAST.CDS.2289) | -
methylthioadenosine nucleosidase | 5-Methylthioadenosine + H2O -> 5-Methylthio-D-ribose + Adenine | cytosol | 3.2.2.16 | (ERR2221217.contigs.RAST.CDS.2551 or ERR2221217.contigs.RAST.CDS.3320) and (ERR2221217.contigs.RAST.CDS.3320 or ERR2221217.contigs.RAST.CDS.2551) | -